# Glycerophospholipid metabolism - Thermotoga neapolitana
KEGG pathway tna00564
Organism: Thermotoga neapolitana (Prokaryotes > Bacteria > Thermotogota > Thermotoga)
The steps and any description are KEGG's general ones. This genome's genes are matched to them by orthology.
Class: Metabolism > Lipid metabolism

[Reactions]
  Phosphatidate => CDP-diacylglycerol. CTP + Phosphatidate <=> Diphosphate + CDP-diacylglycerol (R01799, EC 2.7.7.41). Catalysed by phosphatidate cytidylyltransferase: CTN_1194.
  sn-Glycero-3-phosphocholine => sn-Glycerol 3-phosphate + Choline. sn-Glycero-3-phosphocholine + H2O <=> Choline + sn-Glycerol 3-phosphate (R01030, EC 3.1.4.46). Catalysed by glycerophosphoryl diester phosphodiesterase: CTN_0837.
  sn-Glycerol 3-phosphate <=> Glycerone phosphate. sn-Glycerol 3-phosphate + NAD+ <=> Glycerone phosphate + NADH + H+ (R00842, EC 1.1.1.94). Catalysed by glycerol-3-phosphate dehydrogenase (NAD(P)+): CTN_0318.
  1-Acyl-sn-glycerol 3-phosphate => Phosphatidate. Phosphatidate + CoA <=> 1-Acyl-sn-glycerol 3-phosphate + Acyl-CoA (R02241, EC 2.3.1.51). Catalysed by 1-acyl-sn-glycerol-3-phosphate acyltransferase: CTN_0880.
  Glycerone phosphate => sn-Glycerol 1-phosphate. sn-Glycerol 1-phosphate + NAD+ <=> Glycerone phosphate + NADH + H+ (R05679, EC 1.1.1.261). Catalysed by glycerol-1-phosphate dehydrogenase [NAD(P)+]: CTN_0399.
  Glycerone phosphate => sn-Glycerol 1-phosphate. sn-Glycerol 1-phosphate + NADP+ <=> Glycerone phosphate + NADPH + H+ (R05680, EC 1.1.1.261). Catalysed by glycerol-1-phosphate dehydrogenase [NAD(P)+]: CTN_0399.
  sn-Glycerol 3-phosphate <=> Glycerone phosphate. sn-Glycerol 3-phosphate + NADP+ <=> Glycerone phosphate + NADPH + H+ (R00844, EC 1.1.1.94). Catalysed by glycerol-3-phosphate dehydrogenase (NAD(P)+): CTN_0318.
  sn-Glycerol 3-phosphate <=> Glycerone phosphate. sn-Glycerol 3-phosphate + FAD <=> Glycerone phosphate + FADH2 (R00848, EC 1.1.5.3). Catalysed by glycerol-3-phosphate dehydrogenase: CTN_1062.
  sn-Glycerol 3-phosphate => 1-Acyl-sn-glycerol 3-phosphate. Acyl phosphate + sn-Glycerol 3-phosphate <=> 1-Acyl-sn-glycerol 3-phosphate + Orthophosphate (R12241, EC 2.3.1.275). Catalysed by acyl phosphate:glycerol-3-phosphate acyltransferase: CTN_1046, CTN_0690.
  sn-Glycero-3-phosphoethanolamine => Ethanolamine + sn-Glycerol 3-phosphate. sn-Glycero-3-phosphoethanolamine + H2O <=> Ethanolamine + sn-Glycerol 3-phosphate (R01470, EC 3.1.4.46). Catalysed by glycerophosphoryl diester phosphodiesterase: CTN_0837.
  CDP-diacylglycerol => Phosphatidylglycerophosphate. CDP-diacylglycerol + sn-Glycerol 3-phosphate <=> CMP + Phosphatidylglycerophosphate (R01801, EC 2.7.8.5). Catalysed by CDP-diacylglycerol---glycerol-3-phosphate 3-phosphatidyltransferase: CTN_0796.
